Pathway: Systemic lupus erythematosus - Ictidomys tridecemlineatus (thirteen-lined ground squirrel)
KEGG pathway iti05322
Organism: Ictidomys tridecemlineatus (thirteen-lined ground squirrel) (Eukaryotes > Animals > Mammals > Rodents)
Genes are placed on KEGG's reference pathway by orthology. The organism may not use every step.
Class: Human Diseases > Immune disease

Interactions and regulation (reference wiring, genes placed by orthology)
* The complex of C1s + C1qa/C1qc + C1r activates the complex of C4a + C2.
* The complex of C4a + C2 activates C3.
* Cd80/Cd86 activates Cd28.
* 101957991 [MHC2] group (101957991 [MHC2], 101958908 [MHC2], 101959667 [MHC2], 101961309 [MHC2], 101963197 [MHC2], 101963482 [MHC2], 101963772 [MHC2], 101966699 [MHC2], 101968188 [MHC2], 101968486 [MHC2], 101968779 [MHC2], 101969065 [MHC2], 101970595 [MHC2], 101970873 [MHC2]) activates 110598275 [TRBV]/120891809 [TRBV].
* Cd40lg activates Cd40.

Genes
* 101959956: cathepsin G [K01319; EC 3.4.21.20]
* 101961846: leukocyte elastase [K01327; EC 3.4.21.37]
* C1r (101975447): complement component 1, r subcomponent [K01330; EC 3.4.21.41]
* C1s (101975731): complement component 1, s subcomponent [K01331; EC 3.4.21.42]
* C2 (101978344): complement component 2 [K01332; EC 3.4.21.43]
* Tnf (101964913): tumor necrosis factor [K03156]
* Cd40 (101968821): tumor necrosis factor receptor superfamily member 5 isoform X1 [K03160]
* Cd40lg (101972569): CD40 ligand isoform X1 [K03161]
* C1qa (101960519): complement C1q subcomponent subunit A [K03986]
* C1qc (101960229): complement C1q subcomponent subunit C [K03988]
* C4a (101975827): complement component 4 [K03989]
* C3 (101959731): complement component 3 [K03990]
* C5 (101959685): complement component 5 [K03994]
* C6 (101971417): complement component 6 [K03995]
* C7 (101972004): complement component 7 [K03996]
* C8a (101956854): complement component 8 subunit alpha [K03997]
* C8b (101956560): complement component 8 subunit beta [K03998]
* C8g (101957846): complement component 8 subunit gamma [K03999]
* C9 (101973722): complement component 9 [K04000]
* Ifng (101969024): interferon gamma [K04687]
* Grin2a (101976449): glutamate receptor ionotropic, NMDA 2A [K05209]
* Grin2b (101954934): glutamate receptor ionotropic, NMDA 2B isoform X1 [K05210]
* Cd80 (101967768): T-lymphocyte activation antigen CD80 [K05412]
* Cd86 (101970355): T-lymphocyte activation antigen CD86 isoform X3 [K05413]
* Il10 (101976177): interleukin-10 [K05443]
* Actn4 (101955555): alpha-actinin-4 isoform X3 [K05699]
* Actn1 (101960860): alpha-actinin-1 isoform X1 [K05699]
* 101955076: low affinity immunoglobulin gamma Fc region receptor III-A isoform X1 [K06463]
* Cd28 (101966932): T-cell-specific surface glycoprotein CD28 [K06470]
* Fcgr2a (101954523): low affinity immunoglobulin gamma Fc receptor II-a [K06472]
* Fcgr1a (101966442): high affinity immunoglobulin gamma Fc receptor I [K06498]
* 101957991: MHC class II antigen [K06752]
* 101958908: MHC class II antigen [K06752]
* 101959667: MHC class II antigen [K06752]
* 101961309: MHC class II antigen [K06752]
* 101963197: MHC class II antigen [K06752]
* 101963482: MHC class II antigen [K06752]
* 101963772: MHC class II antigen [K06752]
* 101966699: MHC class II antigen [K06752]
* 101968188: MHC class II antigen [K06752]
* 101968486: MHC class II antigen [K06752]
* 101968779: MHC class II antigen [K06752]
* 101969065: MHC class II antigen [K06752]
* 101970595: MHC class II antigen [K06752]
* 101970873: MHC class II antigen [K06752]
* Trim21 (101965818): tripartite motif-containing protein 21 [K10651; EC 2.3.2.27]
* 110598275: T-cell receptor beta chain V region [K10785]
* 120891809: T-cell receptor beta chain V region [K10785]
* 101957654: small nuclear ribonucleoprotein B and B' [K11086]
* Snrpb (101972059): small nuclear ribonucleoprotein B and B' [K11086]
* Snrpd1 (101960877): small nuclear ribonucleoprotein D1 [K11087]
* Snrpd3 (101960799): small nuclear ribonucleoprotein D3 [K11088]
* Ro60 (101969990): 60 kDa SS-A/Ro ribonucleoprotein [K11089]
* Ssb (101972295): lupus La protein [K11090]
* H2az2 (101962450): histone H2A.V [K11251]
* H2ac19 (101966441): histone H2A type 2-A [K11251]
* 101968149: histone H2A type 2-B [K11251]
* Macroh2a1 (101971629): core histone macro-H2A.1 isoform X1 [K11251]
* 101977597: histone H2A type 1-B [K11251]
* 101957760: histone H2B type 1-K [K11252]
* 101962379: histone H2B type 3-A [K11252]
* 101975357: histone H2B type 1-C/E/F/G/I [K11252]
* 101975916: histone H2B type 1-M [K11252]
* 120889489: late histone H2B.L4-like [K11252]
* 101956307: histone H3 [K11253]
* H3-3a (101963041): histone H3.3A [K11253]
* 101967299: histone H3 [K11253]
* 101974797: histone H3.1 [K11253]
* 110599294: histone H3 [K11253]
* 101966143: histone H4 [K11254]
